Organism: Escherichia coli APEC O1. Proteins placed by automatic annotation (unreviewed entries).

Member: 2-dehydro-3-deoxy-phosphogluconate aldolase (EC 4.1.2.14); (4S)-4-hydroxy-2-oxoglutarate aldolase (EC 4.1.3.42). Genes: eda (APECO1_900, A0A0H2YZU9)
  2-dehydro-3-deoxy-6-phospho-D-gluconate = D-glyceraldehyde 3-phosphate + pyruvate [RHEA:17089]
  (4S)-4-hydroxy-2-oxoglutarate = glyoxylate + pyruvate [RHEA:35639]

Pathway: glyoxylate and dicarboxylate metabolism (carbohydrate metabolism) in Escherichia coli APEC O1.
